Ccl22
Organism: Mus musculus (translated from human by orthology)
Evidence: text mining, prediction, high-throughput screens or automatic expansion of pathway diagrams; not curated as such by hand
Identifier: O88430
Protein name: C-C motif chemokine 22

Text-mined or predicted regulation:
1. Transcription factors without a cited paper, each regulates transcription of Ccl22: Brca1, Cebpb, Ep300, Jun, Jund, Max, Rfx5, Sin3a, Tfap2c [ENCODE-distal]; Cebpa, Egr1, Gata2 [PAZAR, DoRothEA confidence D]